Cytoskeleton organisation > nuclear dynamics > nuclear envelope to cytoskeleton bridging > actin cytoskeleton connecting factor (SINE)
Lotus japonicus, MapMan bin assignment (PLAZA 5.0)

Identifier: 20.4.1.1
Parent bin: Cytoskeleton organisation > nuclear dynamics > nuclear envelope to cytoskeleton bridging

Genes assigned to this bin (2):
- Lj1g0027644
- Lj2g0007320
